Phenylalanine, tyrosine and tryptophan biosynthesis in Rickettsia slovaca (strain 13-B)
Subsystem of Path2Models BMID000000140482, a genome-scale metabolic model of Rickettsia slovaca (strain 13-B). It holds 9 reactions and 2 genes.
The model assigns no subsystems; reactions are grouped by the KEGG pathway of their KEGG reaction, so a group may be only a fragment of its pathway. Arrows are two-way because the pipeline did not curate directions.

- 2-oxoglutarate + L-phenylalanine <-> keto-phenylpyruvate + L-glutamate in the intracellular. L-Phenylalanine:2-oxoglutarate aminotransferase (EC 2.6.1.1, 2.6.1.24, 2.6.1.42, 2.6.1.5, 2.6.1.57, 2.6.1.58, 2.6.1.60, 2.6.1.7, 2.6.1.9), encoded by RSL_RS00650. KEGG R00694.
- 2-oxoglutarate + L-tyrosine zwitterion <-> 3-(4-hydroxyphenyl)pyruvate + L-glutamate in the intracellular. L-tyrosine:2-oxoglutarate aminotransferase (EC 2.6.1.1, 2.6.1.5, 2.6.1.57, 2.6.1.9), encoded by RSL_RS00650. KEGG R00734.
- H(+) + H2O + dioxygen + L-tyrosine zwitterion <-> H(+) + NH4(+) + 3-(4-hydroxyphenyl)pyruvate + hydrogen peroxide in the intracellular. L-Tyrosine:oxygen oxidoreductase (deaminating) (EC 1.4.3.2), encoded by RSL_RS00650. KEGG R00729.
- pyruvate + L-tyrosine zwitterion <-> 3-(4-hydroxyphenyl)pyruvate + L-alanine zwitterion in the intracellular. L-tyrosine:pyruvate aminotransferase (EC 2.6.1.58), encoded by RSL_RS00650. KEGG R09254.
- pyruvate + L-phenylalanine <-> keto-phenylpyruvate + L-alanine zwitterion in the intracellular. L-phenylalanine:pyruvate aminotransferase (EC 2.6.1.58), encoded by RSL_RS00650. KEGG R00692.
- H2O + NAD(+) + L-phenylalanine <-> H(+) + NADH(2-) + NH4(+) + keto-phenylpyruvate in the intracellular. L-phenylalanine:NAD+ oxidoreductase (deaminating) (EC 1.4.1.20, 1.4.1.9), encoded by RSL_RS00650. KEGG R00688.
- H2O + dioxygen + L-phenylalanine <-> NH4(+) + keto-phenylpyruvate + hydrogen peroxide in the intracellular. L-Phenylalanine:oxygen oxidoreductase (deaminating) (EC 1.4.3.2), encoded by RSL_RS00650. KEGG R00689.
- H2O + D-erythrose 4-phosphate(2-) + phosphoenolpyruvate <-> 7-phospho-2-dehydro-3-deoxy-D-arabino-heptonate + phosphate in the intracellular. Phosphoenolpyruvate:D-erythrose-4-phosphate C-(1-carboxyvinyl)transferase (phosphate hydrolysing, 2-carboxy-2-oxoethyl-forming) (EC 2.5.1.54, 4.1.2.15), encoded by MetaCyc_GJCO_93_MONOMER. KEGG R01826.
- (-)-3-dehydroquinate + phosphate <-> 7-phospho-2-dehydro-3-deoxy-D-arabino-heptonate in the intracellular. 2-Dehydro-3-deoxy-D-arabino-heptonate 7-phosphate phosphate-lyase (cyclyzing) (EC 4.2.3.4, 4.6.1.3), no gene assigned. KEGG R03083.